Riboflavin/FAD biosynthesis in Haloquadratum walsbyi C23 DSM 16854 C23

Genome GCF_000237865.1 (Euryarchaeota); 8 of 12 orthologous groups present.

- gch3, Archaeal GTP cyclohydrolase III (COG2429; EC 3.5.4.29): HQRW_RS07660 (WP_011571668.1, 286 aa)
- ArfB, 2-amino-5-formylamino-6-ribosylaminopyrimidin-4-one 5'-monophosphate deformylase (COG1402; EC 3.5.1.102): HQRW_RS04125 (WP_014555577.1, 243 aa), HQRW_RS04370 (WP_014555612.1, 256 aa)
- RibD2, 5-amino-6-(5-phosphoribosylamino)uracil reductase (COG1985; EC 1.1.1.193): HQRW_RS08020 (WP_014556202.1, 229 aa)
- RibB, 3,4-dihydroxy-2-butanone 4-phosphate synthase (COG0108; EC 4.1.99.12): HQRW_RS12525 (WP_049892347.1, 230 aa)
- RibE, 6,7-dimethyl-8-ribityllumazine synthase (COG0054; EC 2.5.1.78): HQRW_RS03495 (WP_048066956.1, 147 aa)
- RibC, Riboflavin synthase (COG0307; EC 2.5.1.9): HQRW_RS02195 (WP_011570679.1, 209 aa)
- RifK, Archaeal riboflavin kinase (COG1339; EC 2.7.1.161): HQRW_RS12530 (WP_011572439.1, 234 aa)
- RibL, FAD synthase (COG0615; EC 2.7.7.2): HQRW_RS03205 (WP_014555441.1, 177 aa)
Not found in this genome: ribA (COG0807), RibD1 (COG0117), RibCA (COG1731), RibF1 (COG0196)
